One subsystem of MMR (Mouse-GEM), a genome-scale metabolic model of Mus musculus: 22 reactions and 35 genes.

1. HMR_0454, EC 2.7.1.28
   ATP + glyceraldehyde => ADP + GAP  (cytosol)

2. HMR_4316, EC 1.1.1.21
   glucose + H+ + NADPH => D-glucitol + NADP+  (cytosol)
   Genes: Akr1b1 or Akr1b8

3. HMR_4315, EC 1.1.1.14
   D-glucitol + NAD+ <=> fructose + H+ + NADH  (cytosol)
   Genes: Sord

4. HMR_4310, EC 2.7.1.3
   ATP + fructose => ADP + fructose-1-phosphate  (cytosol)
   Genes: Khk

5. HMR_4318, EC 2.7.1.-
   ATP + fructose => ADP + fructose-3-phosphate  (cytosol)
   Genes: Fam20b or Fggy or Fn3k or Fn3krp or Nol9

6. HMR_4319, EC 2.7.1.1
   ATP + fructose => ADP + fructose-6-phosphate  (cytosol)
   Genes: Hk1 or Hk2 or Hk3 or Hkdc1

7. HMR_4297, EC 2.7.1.105
   ATP + fructose-6-phosphate => ADP + fructose-2,6-bisphosphate  (cytosol)
   Genes: Pfkfb1 or Pfkfb2 or Pfkfb3 or Pfkfb4

8. HMR_4706, EC 3.1.3.46, 3.1.3.11
   fructose-2,6-bisphosphate + H2O => fructose-6-phosphate + Pi  (cytosol)
   Genes: Tigar or Dlx4 or Pfkfb1 or Pfkfb2 or Pfkfb3 or Pfkfb4

9. HMR_4383, EC 5.3.1.8
   fructose-6-phosphate <=> mannose-6-phosphate  (cytosol)
   Genes: Mpi

10. HMR_4385, EC 5.4.2.8
   mannose-6-phosphate => mannose-1-phosphate  (cytosol)
   Genes: Pmm1 or Pmm2 or Polr3h

11. HMR_4320, EC 2.7.1.-
   ATP + mannose-1-phosphate => ADP + D-mannose-1,6-bisphosphate  (cytosol)
   Genes: Fam20b or Fggy or Fn3k or Fn3krp or Nol9

12. HMR_4386, EC 2.7.7.22, 2.7.7.13
   GDP + mannose-1-phosphate => GDP-mannose + Pi  (cytosol)
   Genes: Amigo3 or Gmppa or Gmppb or Rnf123

13. HMR_4399, EC 4.2.1.47
   GDP-mannose => GDP-4-dehydro-6-deoxy-D-mannose + H2O  (cytosol)
   Genes: Gmds

14. HMR_4400, EC 1.1.1.271
   GDP-4-dehydro-6-deoxy-D-mannose + H+ + NADH => GDP-L-fucose + NAD+  (cytosol)
   Genes: Gfus

15. HMR_4401, EC 2.7.7.30
   GDP-L-fucose + PPi <=> GTP + L-fucose-1-phosphate  (cytosol)
   Genes: Fpgt or Tnni3k

16. HMR_4402, EC 2.7.1.52
   6-deoxy-L-galactose + ATP <=> ADP + L-fucose-1-phosphate  (cytosol)
   Genes: Fuk

17. HMR_8768, EC 1.1.1.271
   GDP-4-dehydro-6-deoxy-D-mannose + H+ + NADPH => GDP-L-fucose + NADP+  (cytosol)
   Genes: Gfus

18. HMR_4387, EC 2.7.7.13
   GTP + mannose-1-phosphate => GDP-mannose + PPi  (cytosol)
   Genes: Gmppa or Gmppb

19. HMR_4317, EC 2.7.1.-
   ATP + D-glucitol => ADP + sorbitol-3-phosphate  (cytosol)
   Genes: Fam20b or Fggy or Fn3k or Fn3krp or Nol9

20. HMR_4356, EC 4.1.2.13
   DHAP + glyceraldehyde => fructose-1-phosphate  (cytosol)
   Genes: Aldoa or Aldob or Aldoc

21. HMR_4490, EC 2.7.1.1
   ATP + mannose => ADP + mannose-6-phosphate  (cytosol)
   Genes: Hk1 or Hk2 or Hk3 or Hkdc1

22. HMR_4403, EC 5.3.1.25
   6-deoxy-L-galactose => L-fuculose  (cytosol)

Subsystem: Fructose and Mannose metabolism